N-acetylmuramate degradation in Planotetraspora thailandica

Class: Amino-sugar metabolism. Proteins placed by automatic annotation (unreviewed entries).

Member: N-acetylmuramic acid 6-phosphate etherase (EC 4.2.1.126). Genes: murQ (Pth03_67160, A0A8J3Y019)
  N-acetyl-D-muramate 6-phosphate + H2O = N-acetyl-D-glucosamine 6-phosphate + (R)-lactate [RHEA:26410]
